# Other types of O-glycan biosynthesis - Candidatus Planktophila limnetica
KEGG pathway plim00514
Organism: Candidatus Planktophila limnetica (Prokaryotes > Bacteria > Actinomycetota > Planktophila)
Derived from the reference map by orthology, which does not show that the pathway is active here.
Class: Metabolism > Glycan biosynthesis and metabolism

O-linked glycosylation is the attachment of monosaccharides to the hydroxyl groups of amino acids, mostly serine and threonine, and is found in eukaryotes, archaea and bacteria. O-glycans exhibit diverse types of modifications where the innermost monosaccharide is N-acetylgalactosamine (map00512), mannose in mammals (map00515), and others (this map) including N-acetylglucosamine, fucose, glucose, galactose, mannose in yeast and arabinose in plants.

## Reactions
* Dolichyl phosphate D-mannose + [Protein]-L-serine <=> Dolichyl phosphate + G13027 (R07620, EC 2.4.1.109). Catalysed by dolichyl-phosphate-mannose-protein mannosyltransferase: PHILAsVB114_00910.
